Folate Metabolism in Acinetobacter bohemicus ANC 3994
Subsystem of EMBL GEMs Acinetobacter bohemicus ANC 3994, a genome-scale metabolic model of Acinetobacter bohemicus ANC 3994. It holds 11 reactions and 9 genes.
The model file names no subsystems; reactions are grouped by the subsystem or pathway that their identifiers have in BiGG, VMH, KEGG or MetaCyc, so a group may be only a fragment of its pathway.

1. Glycolaldehyde dehydrogenase (GCALDD), EC 1.2.1.21
   Glycolaldehyde + H2O + NAD+ -> Glycolate + 2 H+ + NADH  (cytosol)

2. 2-amino-4-hydroxy-6-hydroxymethyldihydropteridine diphosphokinase (HPPK)
   ATP + 2 Amino 4 hydroxy 6 hydroxymethyl 7 8 dihydropteridine -> AMP + H+ + 2 Amino 4 hydroxy 6 hydroxymethyl 7 8 dihydropteridine diphosphate  (cytosol)
   Genes: WP_004649825.1

3. Dihydropteroate synthase (FOLD3), EC 2.5.1.15
   4-Aminobenzoate + 2 Amino 4 hydroxy 6 hydroxymethyl 7 8 dihydropteridine diphosphate -> Dihydropteroate + Diphosphate  (cytosol)
   Genes: WP_004648239.1

4. Methylenetetrahydrofolate dehydrogenase (NADP) (MTHFD), EC 1.5.1.5
   5,10-Methylenetetrahydrofolate + NADP+ <-> 5,10-Methenyltetrahydrofolate + NADPH  (cytosol)
   Genes: WP_004651323.1

5. Methenyltetrahydrofolate cyclohydrolase (MTHFC), EC 3.5.4.9
   H2O + 5,10-Methenyltetrahydrofolate <-> 10-Formyltetrahydrofolate + H+  (cytosol)
   Genes: WP_004651323.1

6. Formyltetrahydrofolate deformylase (FTHFD), EC 3.5.1.10
   10-Formyltetrahydrofolate + H2O -> Formate + H+ + 5,6,7,8-Tetrahydrofolate  (cytosol)
   Genes: purU [WP_004649868_1]

7. Tetrahydrofolate aminomethyltransferase (THFAT), EC 2.1.2.10
   H2O + 5,10-Methenyltetrahydrofolate -> 5-Formyltetrahydrofolate + H+  (cytosol)
   Genes: glyA [WP_004651575_1]

8. Aminomethyltransferase (FOMETRi), EC 2.1.2.10
   5-Formyltetrahydrofolate + H+ -> H2O + 5,10-Methenyltetrahydrofolate  (cytosol)
   Genes: WP_004651363.1

9. 5 10 methylenetetrahydrofolatereductase  NADPH (MTHFR3), EC 1.5.1.20
   2 H+ + 5,10-Methylenetetrahydrofolate + NADPH -> 5-Methyltetrahydrofolate + NADP+  (cytosol)
   Genes: metF [WP_004648275_1] or WP_004648519.1

10. Dihydrofolate reductase (DHFOR2)
   7,8-Dihydrofolate + NADP+ <-> NADPH + Folate  (cytosol)
   Genes: WP_004649860.1

11. Folate reductase (FOLR2), EC 1.5.1.3
   NADPH + Folate -> 7,8-Dihydrofolate + NADP+  (cytosol)
   Genes: WP_004649860.1

Genes: WP_004649860.1, WP_004648239.1, WP_004651363.1, purU, WP_004649825.1, WP_004651323.1, metF, WP_004648519.1, glyA